One subsystem of AGORA2 Collinsella aerofaciens ERR2230122, a genome-scale metabolic model of Collinsella aerofaciens ERR2230122, version 2.01: 92 reactions and 7 genes.

1. 10-methyl-undecanoyl-ACPmalonyl-[acyl-carrier-protein] C-acyltransferase (decarboxylating), EC 2.3.1.41
   10-methyl-undecanoyl-ACP + H+ + Malonyl-[acyl-carrier protein] → 12-methyl-3-oxo-tridecanoyl-ACP + acyl carrier protein + CO2  (cytosol)
   Genes: ERR2230122.contigs.RAST.CDS.829 and ERR2230122.contigs.RAST.CDS.834

2. 12-methyl-3-oxo-tridecanoyl-ACPNADP+ oxidoreductase, EC 1.1.1.100
   12-methyl-3-oxo-tridecanoyl-ACP + H+ + NADPH ⇌ 12-methyl-3-hydroxy-tridecanoyl-ACP + NADP+  (cytosol)
   Genes: ERR2230122.contigs.RAST.CDS.443 or ERR2230122.contigs.RAST.CDS.1481 or ERR2230122.contigs.RAST.CDS.830 or ERR2230122.contigs.RAST.CDS.1324 or ERR2230122.contigs.RAST.CDS.1145

3. 12-methyl-tridecanoyl-ACPmalonyl-[acyl-carrier-protein] C-acyltransferase (decarboxylating), EC 2.3.1.41
   12-methyl-tridecanoyl-ACP + H+ + Malonyl-[acyl-carrier protein] → 14-methyl-3-oxo-pentadecanoyl-ACP + acyl carrier protein + CO2  (cytosol)
   Genes: ERR2230122.contigs.RAST.CDS.829 and ERR2230122.contigs.RAST.CDS.834

4. 14-methyl-3-oxo-pentadecanoyl-ACPNADP+ oxidoreductase, EC 1.1.1.100
   14-methyl-3-oxo-pentadecanoyl-ACP + H+ + NADPH ⇌ 14-methyl-3-hydroxy-pentadecanoyl-ACP + NADP+  (cytosol)
   Genes: ERR2230122.contigs.RAST.CDS.830 or ERR2230122.contigs.RAST.CDS.1324 or ERR2230122.contigs.RAST.CDS.443 or ERR2230122.contigs.RAST.CDS.1481 or ERR2230122.contigs.RAST.CDS.1145

5. 2-methylpropionyl-ACPmalonyl-[acyl-carrier-protein] C-acyltransferase (decarboxylating), EC 2.3.1.41
   2-methylpropionyl-ACP,isobutyryl-ACP + H+ + Malonyl-[acyl-carrier protein] → 4-methyl-3-oxo-pentanoyl-ACP + acyl carrier protein + CO2  (cytosol)
   Genes: ERR2230122.contigs.RAST.CDS.834 and ERR2230122.contigs.RAST.CDS.829

6. 4-methyl-3-oxo-pentanoyl-ACPNADP+ oxidoreductase, EC 1.1.1.100
   4-methyl-3-oxo-pentanoyl-ACP + H+ + NADPH ⇌ 4-methyl-3-hydroxy-pentanoyl-ACP + NADP+  (cytosol)
   Genes: ERR2230122.contigs.RAST.CDS.443 or ERR2230122.contigs.RAST.CDS.1481 or ERR2230122.contigs.RAST.CDS.830 or ERR2230122.contigs.RAST.CDS.1324 or ERR2230122.contigs.RAST.CDS.1145

7. 3-methylbutanoyl-ACPmalonyl-[acyl-carrier-protein] C-acyltransferase (decarboxylating), EC 2.3.1.41
   3-methylbutanoyl-ACP,isovaleryl-ACP + H+ + Malonyl-[acyl-carrier protein] → 5-methyl-3-oxo-hexanoyl-ACP + acyl carrier protein + CO2  (cytosol)
   Genes: ERR2230122.contigs.RAST.CDS.834 and ERR2230122.contigs.RAST.CDS.829

8. 5-methyl-3-oxo-hexanoyl-ACPNADP+ oxidoreductase, EC 1.1.1.100
   5-methyl-3-oxo-hexanoyl-ACP + H+ + NADPH ⇌ 5-methyl-3-hydroxy-hexanoyl-ACP + NADP+  (cytosol)
   Genes: ERR2230122.contigs.RAST.CDS.830 or ERR2230122.contigs.RAST.CDS.1324 or ERR2230122.contigs.RAST.CDS.443 or ERR2230122.contigs.RAST.CDS.1481 or ERR2230122.contigs.RAST.CDS.1145

9. 5-methyl-3-hydroxy-hexanoyl-ACP hydro-lyase, EC 4.2.1.59
   5-methyl-3-hydroxy-hexanoyl-ACP → 5-methyl-trans-hex-2-enoyl-ACP + H2O  (cytosol)

10. 5-methyl-trans-hex-2-enoyl-ACPNAD+ oxidoreductase (A-specific), EC 1.3.1.9
   5-methyl-trans-hex-2-enoyl-ACP + H+ + NADH → 5-methyl-hexanoyl-ACP + NAD+  (cytosol)

11. 5-methyl-hexanoyl-ACPmalonyl-[acyl-carrier-protein] C-acyltransferase (decarboxylating), EC 2.3.1.41
   5-methyl-hexanoyl-ACP + H+ + Malonyl-[acyl-carrier protein] → 7-methyl-3-oxo-octanoyl-ACP + acyl carrier protein + CO2  (cytosol)
   Genes: ERR2230122.contigs.RAST.CDS.834 and ERR2230122.contigs.RAST.CDS.829

12. 7-methyl-3-oxo-octanoyl-ACPNADP+ oxidoreductase, EC 1.1.1.100
   7-methyl-3-oxo-octanoyl-ACP + H+ + NADPH ⇌ 7-methyl-3-hydroxy-octanoyl-ACP + NADP+  (cytosol)
   Genes: ERR2230122.contigs.RAST.CDS.1145 or ERR2230122.contigs.RAST.CDS.443 or ERR2230122.contigs.RAST.CDS.1481 or ERR2230122.contigs.RAST.CDS.830 or ERR2230122.contigs.RAST.CDS.1324

13. 7-methyl-3-hydroxy-octanoyl-ACP hydro-lyase, EC 4.2.1.59
   7-methyl-3-hydroxy-octanoyl-ACP → 7-methyl-trans-oct-2-enoyl-ACP + H2O  (cytosol)

14. 7-methyl-trans-oct-2-enoyl-ACPNAD+ oxidoreductase (A-specific), EC 1.3.1.9
   7-methyl-trans-oct-2-enoyl-ACP + H+ + NADH → 7-methyl-octanoyl-ACP + NAD+  (cytosol)

15. 7-methyl-octanoyl-ACPmalonyl-[acyl-carrier-protein] C-acyltransferase (decarboxylating), EC 2.3.1.41
   7-methyl-octanoyl-ACP + H+ + Malonyl-[acyl-carrier protein] → 9-methyl-3-oxo-decanoyl-ACP + acyl carrier protein + CO2  (cytosol)
   Genes: ERR2230122.contigs.RAST.CDS.834 and ERR2230122.contigs.RAST.CDS.829

16. 9-methyl-3-oxo-decanoyl-ACPNADP+ oxidoreductase, EC 1.1.1.100
   9-methyl-3-oxo-decanoyl-ACP + H+ + NADPH ⇌ 9-methyl-3-hydroxy-decanoyl-ACP + NADP+  (cytosol)
   Genes: ERR2230122.contigs.RAST.CDS.1145 or ERR2230122.contigs.RAST.CDS.1324 or ERR2230122.contigs.RAST.CDS.830 or ERR2230122.contigs.RAST.CDS.1481 or ERR2230122.contigs.RAST.CDS.443

17. 9-methyl-3-hydroxy-decanoyl-ACP hydro-lyase, EC 4.2.1.59
   9-methyl-3-hydroxy-decanoyl-ACP → 9-methyl-trans-dec-2-enoyl-ACP + H2O  (cytosol)

18. 9-methyl-trans-dec-2-enoyl-ACPNAD+ oxidoreductase (A-specific), EC 1.3.1.9
   9-methyl-trans-dec-2-enoyl-ACP + H+ + NADH → 9-methyl-decanoyl-ACP + NAD+  (cytosol)

19. 9-methyl-decanoyl-ACPmalonyl-[acyl-carrier-protein] C-acyltransferase (decarboxylating), EC 2.3.1.41
   9-methyl-decanoyl-ACP + H+ + Malonyl-[acyl-carrier protein] → 11-methyl-3-oxo-dodecanoyl-ACP + acyl carrier protein + CO2  (cytosol)
   Genes: ERR2230122.contigs.RAST.CDS.834 and ERR2230122.contigs.RAST.CDS.829

20. 11-methyl-3-oxo-dodecanoyl-ACPNADP+ oxidoreductase, EC 1.1.1.100
   11-methyl-3-oxo-dodecanoyl-ACP + H+ + NADPH ⇌ 11-methyl-3-hydroxy-dodecanoyl-ACP + NADP+  (cytosol)
   Genes: ERR2230122.contigs.RAST.CDS.1145 or ERR2230122.contigs.RAST.CDS.1481 or ERR2230122.contigs.RAST.CDS.443 or ERR2230122.contigs.RAST.CDS.1324 or ERR2230122.contigs.RAST.CDS.830

21. 11-methyl-3-hydroxy-dodecanoyl-ACP hydro-lyase, EC 4.2.1.59
   11-methyl-3-hydroxy-dodecanoyl-ACP → 11-methyl-trans-dodec-2-enoyl-ACP + H2O  (cytosol)

22. 11-methyl-trans-dodec-2-enoyl-ACPNAD+ oxidoreductase (A-specific), EC 1.3.1.9
   11-methyl-trans-dodec-2-enoyl-ACP + H+ + NADH → 11-methyl-dodecanoyl-ACP + NAD+  (cytosol)

23. 11-methyl-dodecanoyl-ACPmalonyl-[acyl-carrier-protein] C-acyltransferase (decarboxylating), EC 2.3.1.41
   11-methyl-dodecanoyl-ACP + H+ + Malonyl-[acyl-carrier protein] → 13-methyl-3-oxo-tetra-decanoyl-ACP + acyl carrier protein + CO2  (cytosol)
   Genes: ERR2230122.contigs.RAST.CDS.829 and ERR2230122.contigs.RAST.CDS.834

24. 13-methyl-3-oxo-tetra-decanoyl-ACPNADP+ oxidoreductase, EC 1.1.1.100
   13-methyl-3-oxo-tetra-decanoyl-ACP + H+ + NADPH ⇌ 13-methyl-3-hydroxy-tetra-decanoyl-ACP + NADP+  (cytosol)
   Genes: ERR2230122.contigs.RAST.CDS.1145 or ERR2230122.contigs.RAST.CDS.1481 or ERR2230122.contigs.RAST.CDS.443 or ERR2230122.contigs.RAST.CDS.1324 or ERR2230122.contigs.RAST.CDS.830

25. 13-methyl-3-hydroxy-tetra-decanoyl-ACP hydro-lyase, EC 4.2.1.59
   13-methyl-3-hydroxy-tetra-decanoyl-ACP → 13-methyl-trans-tetra-dec-2-enoyl-ACP + H2O  (cytosol)

26. 13-methyl-trans-tetra-dec-2-enoyl-ACPNAD+ oxidoreductase (A-specific), EC 1.3.1.9
   13-methyl-trans-tetra-dec-2-enoyl-ACP + H+ + NADH → 13-methyl-tetra-decanoyl-ACP + NAD+  (cytosol)

27. 13-methyl-tetra-decanoyl-ACPmalonyl-[acyl-carrier-protein] C-acyltransferase (decarboxylating), EC 2.3.1.41
   13-methyl-tetra-decanoyl-ACP + H+ + Malonyl-[acyl-carrier protein] → 15-methyl-3-oxo-hexa-decanoyl-ACP + acyl carrier protein + CO2  (cytosol)
   Genes: ERR2230122.contigs.RAST.CDS.829 and ERR2230122.contigs.RAST.CDS.834

28. 15-methyl-3-oxo-hexa-decanoyl-ACPNADP+ oxidoreductase, EC 1.1.1.100
   15-methyl-3-oxo-hexa-decanoyl-ACP + H+ + NADPH ⇌ 15-methyl-3-hydroxy-hexa-decanoyl-ACP + NADP+  (cytosol)
   Genes: ERR2230122.contigs.RAST.CDS.1145 or ERR2230122.contigs.RAST.CDS.830 or ERR2230122.contigs.RAST.CDS.1324 or ERR2230122.contigs.RAST.CDS.443 or ERR2230122.contigs.RAST.CDS.1481

29. 15-methyl-3-hydroxy-hexa-decanoyl-ACP hydro-lyase, EC 4.2.1.59
   15-methyl-3-hydroxy-hexa-decanoyl-ACP → 15-methyl-trans-hexa-dec-2-enoyl-ACP + H2O  (cytosol)

30. 15-methyl-trans-hexa-dec-2-enoyl-ACPNAD+ oxidoreductase (A-specific), EC 1.3.1.9
   15-methyl-trans-hexa-dec-2-enoyl-ACP + H+ + NADH → 15-methyl-hexa-decanoyl-ACP + NAD+  (cytosol)

31. 4-methyl-3-oxo-hexanoyl-ACPmalonyl-[acyl-carrier-protein] C-acyltransferase (decarboxylating), EC 2.3.1.41
   2-methylbutanoyl-ACP,2-methylbutyryl-ACP + H+ + Malonyl-[acyl-carrier protein] → 4-methyl-3-oxo-hexanoyl-ACP + acyl carrier protein + CO2  (cytosol)
   Genes: ERR2230122.contigs.RAST.CDS.829 and ERR2230122.contigs.RAST.CDS.834

32. 4-methyl-3-oxo-hexanoyl-ACPNADP+ oxidoreductase, EC 1.1.1.100
   4-methyl-3-oxo-hexanoyl-ACP + H+ + NADPH ⇌ 4-methyl-3-hydroxy-hexanoyl-ACP + NADP+  (cytosol)
   Genes: ERR2230122.contigs.RAST.CDS.1145 or ERR2230122.contigs.RAST.CDS.1481 or ERR2230122.contigs.RAST.CDS.443 or ERR2230122.contigs.RAST.CDS.1324 or ERR2230122.contigs.RAST.CDS.830

33. 4-methyl-3-hydroxy-hexanoyl-ACP hydro-lyase, EC 4.2.1.59
   4-methyl-3-hydroxy-hexanoyl-ACP → 4-methyl-trans-hex-2-enoyl-ACP + H2O  (cytosol)

34. 4-methyl-trans-hex-2-enoyl-ACPNAD+ oxidoreductase (A-specific), EC 1.3.1.9
   4-methyl-trans-hex-2-enoyl-ACP + H+ + NADH → 4-methyl-hexanoyl-ACP + NAD+  (cytosol)

35. 4-methyl-hexanoyl-ACPmalonyl-[acyl-carrier-protein] C-acyltransferase (decarboxylating), EC 2.3.1.41
   4-methyl-hexanoyl-ACP + H+ + Malonyl-[acyl-carrier protein] → 6-methyl-3-oxo-octanoyl-ACP + acyl carrier protein + CO2  (cytosol)
   Genes: ERR2230122.contigs.RAST.CDS.834 and ERR2230122.contigs.RAST.CDS.829

36. 6-methyl-3-oxo-octanoyl-ACPNADP+ oxidoreductase, EC 1.1.1.100
   6-methyl-3-oxo-octanoyl-ACP + H+ + NADPH ⇌ 6-methyl-3-hydroxy-octanoyl-ACP + NADP+  (cytosol)
   Genes: ERR2230122.contigs.RAST.CDS.1481 or ERR2230122.contigs.RAST.CDS.443 or ERR2230122.contigs.RAST.CDS.1324 or ERR2230122.contigs.RAST.CDS.830 or ERR2230122.contigs.RAST.CDS.1145

37. 6-methyl-3-hydroxy-octanoyl-ACP hydro-lyase, EC 4.2.1.59
   6-methyl-3-hydroxy-octanoyl-ACP → 6-methyl-trans-oct-2-enoyl-ACP + H2O  (cytosol)

38. 6-methyl-trans-oct-2-enoyl-ACPNAD+ oxidoreductase (A-specific), EC 1.3.1.9
   6-methyl-trans-oct-2-enoyl-ACP + H+ + NADH → 6-methyl-octanoyl-ACP + NAD+  (cytosol)

39. 6-methyl-octanoyl-ACPmalonyl-[acyl-carrier-protein] C-acyltransferase (decarboxylating), EC 2.3.1.41
   6-methyl-octanoyl-ACP + H+ + Malonyl-[acyl-carrier protein] → 8-methyl-3-oxo-decanoyl-ACP + acyl carrier protein + CO2  (cytosol)
   Genes: ERR2230122.contigs.RAST.CDS.829 and ERR2230122.contigs.RAST.CDS.834

40. 8-methyl-3-oxo-decanoyl-ACPNADP+ oxidoreductase, EC 1.1.1.100
   8-methyl-3-oxo-decanoyl-ACP + H+ + NADPH ⇌ 8-methyl-3-hydroxy-decanoyl-ACP + NADP+  (cytosol)
   Genes: ERR2230122.contigs.RAST.CDS.1481 or ERR2230122.contigs.RAST.CDS.443 or ERR2230122.contigs.RAST.CDS.1324 or ERR2230122.contigs.RAST.CDS.830 or ERR2230122.contigs.RAST.CDS.1145

41. 8-methyl-3-hydroxy-decanoyl-ACP hydro-lyase, EC 4.2.1.59
   8-methyl-3-hydroxy-decanoyl-ACP → 8-methyl-trans-dec-2-enoyl-ACP + H2O  (cytosol)

42. 8-methyl-trans-dec-2-enoyl-ACPNAD+ oxidoreductase (A-specific), EC 1.3.1.9
   8-methyl-trans-dec-2-enoyl-ACP + H+ + NADH → 8-methyl-decanoyl-ACP + NAD+  (cytosol)

43. 8-methyl-decanoyl-ACPmalonyl-[acyl-carrier-protein] C-acyltransferase (decarboxylating), EC 2.3.1.41
   8-methyl-decanoyl-ACP + H+ + Malonyl-[acyl-carrier protein] → 10-methyl-3-oxo-dodecanoyl-ACP + acyl carrier protein + CO2  (cytosol)
   Genes: ERR2230122.contigs.RAST.CDS.834 and ERR2230122.contigs.RAST.CDS.829

44. 10-methyl-3-oxo-dodecanoyl-ACPNADP+ oxidoreductase, EC 1.1.1.100
   10-methyl-3-oxo-dodecanoyl-ACP + H+ + NADPH ⇌ 10-methyl-3-hydroxy-dodecanoyl-ACP + NADP+  (cytosol)
   Genes: ERR2230122.contigs.RAST.CDS.1324 or ERR2230122.contigs.RAST.CDS.830 or ERR2230122.contigs.RAST.CDS.1481 or ERR2230122.contigs.RAST.CDS.443 or ERR2230122.contigs.RAST.CDS.1145

45. 10-methyl-3-hydroxy-dodecanoyl-ACP hydro-lyase, EC 4.2.1.59
   10-methyl-3-hydroxy-dodecanoyl-ACP → 10-methyl-trans-dodec-2-enoyl-ACP + H2O  (cytosol)

46. 10-methyl-trans-dodec-2-enoyl-ACPNAD+ oxidoreductase (A-specific), EC 1.3.1.9
   10-methyl-trans-dodec-2-enoyl-ACP + H+ + NADH → 10-methyl-dodecanoyl-ACP + NAD+  (cytosol)

47. 10-methyl-dodecanoyl-ACPmalonyl-[acyl-carrier-protein] C-acyltransferase (decarboxylating), EC 2.3.1.41
   10-methyl-dodecanoyl-ACP + H+ + Malonyl-[acyl-carrier protein] → 12-methyl-3-oxo-tetra-decanoyl-ACP + acyl carrier protein + CO2  (cytosol)
   Genes: ERR2230122.contigs.RAST.CDS.834 and ERR2230122.contigs.RAST.CDS.829

48. 12-methyl-3-oxo-tetra-decanoyl-ACPNADP+ oxidoreductase, EC 1.1.1.100
   12-methyl-3-oxo-tetra-decanoyl-ACP + H+ + NADPH ⇌ 12-methyl-3-hydroxy-tetra-decanoyl-ACP + NADP+  (cytosol)
   Genes: ERR2230122.contigs.RAST.CDS.1145 or ERR2230122.contigs.RAST.CDS.443 or ERR2230122.contigs.RAST.CDS.1481 or ERR2230122.contigs.RAST.CDS.830 or ERR2230122.contigs.RAST.CDS.1324

49. 12-methyl-3-hydroxy-tetra-decanoyl-ACP hydro-lyase, EC 4.2.1.59
   12-methyl-3-hydroxy-tetra-decanoyl-ACP → 12-methyl-trans-tetra-dec-2-enoyl-ACP + H2O  (cytosol)

50. 12-methyl-trans-tetra-dec-2-enoyl-ACPNAD+ oxidoreductase (A-specific), EC 1.3.1.9
   12-methyl-trans-tetra-dec-2-enoyl-ACP + H+ + NADH → 12-methyl-tetra-decanoyl-ACP + NAD+  (cytosol)

51. 12-methyl-tetra-decanoyl-ACPmalonyl-[acyl-carrier-protein] C-acyltransferase (decarboxylating), EC 2.3.1.41
   12-methyl-tetra-decanoyl-ACP + H+ + Malonyl-[acyl-carrier protein] → 14-methyl-3-oxo-hexa-decanoyl-ACP + acyl carrier protein + CO2  (cytosol)
   Genes: ERR2230122.contigs.RAST.CDS.829 and ERR2230122.contigs.RAST.CDS.834

52. 14-methyl-3-oxo-hexa-decanoyl-ACPNADP+ oxidoreductase, EC 1.1.1.100
   14-methyl-3-oxo-hexa-decanoyl-ACP + H+ + NADPH ⇌ 14-methyl-3-hydroxy-hexa-decanoyl-ACP + NADP+  (cytosol)
   Genes: ERR2230122.contigs.RAST.CDS.1324 or ERR2230122.contigs.RAST.CDS.830 or ERR2230122.contigs.RAST.CDS.1481 or ERR2230122.contigs.RAST.CDS.443 or ERR2230122.contigs.RAST.CDS.1145

53. 14-methyl-3-hydroxy-hexa-decanoyl-ACP hydro-lyase, EC 4.2.1.59
   14-methyl-3-hydroxy-hexa-decanoyl-ACP → 14-methyl-trans-hexa-dec-2-enoyl-ACP + H2O  (cytosol)

54. 14-methyl-trans-hexa-dec-2-enoyl-ACPNAD+ oxidoreductase (A-specific), EC 1.3.1.9
   14-methyl-trans-hexa-dec-2-enoyl-ACP + H+ + NADH → 14-methyl-hexa-decanoyl-ACP + NAD+  (cytosol)

55. 4-methyl-pentanoyl-ACPmalonyl-[acyl-carrier-protein] C-acyltransferase (decarboxylating), EC 2.3.1.41
   4-methyl-pentanoyl-ACP + H+ + Malonyl-[acyl-carrier protein] → 6-methyl-3-oxo-heptanoyl-ACP + acyl carrier protein + CO2  (cytosol)
   Genes: ERR2230122.contigs.RAST.CDS.829 and ERR2230122.contigs.RAST.CDS.834

56. 6-methyl-3-oxo-heptanoyl-ACPNADP+ oxidoreductase, EC 1.1.1.100
   6-methyl-3-oxo-heptanoyl-ACP + H+ + NADPH ⇌ 6-methyl-3-hydroxy-heptanoyl-ACP + NADP+  (cytosol)
   Genes: ERR2230122.contigs.RAST.CDS.830 or ERR2230122.contigs.RAST.CDS.1324 or ERR2230122.contigs.RAST.CDS.443 or ERR2230122.contigs.RAST.CDS.1481 or ERR2230122.contigs.RAST.CDS.1145

57. 6-methyl-heptanoyl-ACPmalonyl-[acyl-carrier-protein] C-acyltransferase (decarboxylating), EC 2.3.1.41
   6-methyl-heptanoyl-ACP + H+ + Malonyl-[acyl-carrier protein] → 8-methyl-3-oxo-nonanoyl-ACP + acyl carrier protein + CO2  (cytosol)
   Genes: ERR2230122.contigs.RAST.CDS.834 and ERR2230122.contigs.RAST.CDS.829

58. 8-methyl-3-oxo-nonanoyl-ACPNADP+ oxidoreductase, EC 1.1.1.100
   8-methyl-3-oxo-nonanoyl-ACP + H+ + NADPH ⇌ 8-methyl-3-hydroxy-nonanoyl-ACP + NADP+  (cytosol)
   Genes: ERR2230122.contigs.RAST.CDS.1324 or ERR2230122.contigs.RAST.CDS.830 or ERR2230122.contigs.RAST.CDS.1481 or ERR2230122.contigs.RAST.CDS.443 or ERR2230122.contigs.RAST.CDS.1145

59. 8-methyl-nonanoyl-ACPmalonyl-[acyl-carrier-protein] C-acyltransferase (decarboxylating), EC 2.3.1.41
   8-methyl-nonanoyl-ACP + H+ + Malonyl-[acyl-carrier protein] → 10-methyl-3-oxo-undecanoyl-ACP + acyl carrier protein + CO2  (cytosol)
   Genes: ERR2230122.contigs.RAST.CDS.829 and ERR2230122.contigs.RAST.CDS.834

60. 10-methyl-3-oxo-undecanoyl-ACPNADP+ oxidoreductase, EC 1.1.1.100
   10-methyl-3-oxo-undecanoyl-ACP + H+ + NADPH ⇌ 10-methyl-3-hydroxy-undecanoyl-ACP + NADP+  (cytosol)
   Genes: ERR2230122.contigs.RAST.CDS.830 or ERR2230122.contigs.RAST.CDS.1324 or ERR2230122.contigs.RAST.CDS.443 or ERR2230122.contigs.RAST.CDS.1481 or ERR2230122.contigs.RAST.CDS.1145

61. beta-ketoacyl-ACP synthase, EC 2.3.1.41
   Acetyl-ACP + H+ + Malonyl-[acyl-carrier protein] → acyl carrier protein + Acetoacetyl-ACP + CO2  (cytosol)
   Genes: ERR2230122.contigs.RAST.CDS.829 and ERR2230122.contigs.RAST.CDS.834

62. 3-oxoacyl-[acyl-carrier-protein] reductase (n-C4:0), EC 1.1.1.100
   Acetoacetyl-ACP + H+ + NADPH ⇌ (3R)-3-Hydroxyacyl-[acyl-carrier protein] + NADP+  (cytosol)
   Genes: ERR2230122.contigs.RAST.CDS.1145 or ERR2230122.contigs.RAST.CDS.830 or ERR2230122.contigs.RAST.CDS.1324 or ERR2230122.contigs.RAST.CDS.443 or ERR2230122.contigs.RAST.CDS.1481

63. 3-hydroxyacyl-[acyl-carrier-protein] dehydratase (n-C4:0), EC 4.2.1.59
   (3R)-3-Hydroxyacyl-[acyl-carrier protein] → But-2-enoyl-[acyl-carrier protein] + H2O  (cytosol)

64. enoyl-[acyl-carrier-protein] reductase (NADH) (n-C4:0), EC 1.3.1.9
   But-2-enoyl-[acyl-carrier protein] + H+ + NADH → Butyryl-ACP (n-C4:0ACP) + NAD+  (cytosol)

65. 3-oxoacyl-[acyl-carrier-protein] synthase (n-C6:0), EC 2.3.1.41
   Butyryl-ACP (n-C4:0ACP) + H+ + Malonyl-[acyl-carrier protein] → 3-Oxohexanoyl-[acyl-carrier protein] + acyl carrier protein + CO2  (cytosol)
   Genes: ERR2230122.contigs.RAST.CDS.834 and ERR2230122.contigs.RAST.CDS.829

66. 3-oxoacyl-[acyl-carrier-protein] reductase (n-C6:0), EC 1.1.1.100
   3-Oxohexanoyl-[acyl-carrier protein] + H+ + NADPH ⇌ (R)-3-Hydroxyhexanoyl-[acyl-carrier protein] + NADP+  (cytosol)
   Genes: ERR2230122.contigs.RAST.CDS.1145 or ERR2230122.contigs.RAST.CDS.443 or ERR2230122.contigs.RAST.CDS.1481 or ERR2230122.contigs.RAST.CDS.830 or ERR2230122.contigs.RAST.CDS.1324

67. 3-hydroxyacyl-[acyl-carrier-protein] dehydratase (n-C6:0), EC 4.2.1.59
   (R)-3-Hydroxyhexanoyl-[acyl-carrier protein] → H2O + trans-Hex-2-enoyl-[acyl-carrier protein]  (cytosol)

68. enoyl-[acyl-carrier-protein] reductase (NADH) (n-C6:0), EC 1.3.1.9
   H+ + NADH + trans-Hex-2-enoyl-[acyl-carrier protein] → Hexanoyl-ACP (n-C6:0ACP) + NAD+  (cytosol)

69. 3-oxoacyl-[acyl-carrier-protein] synthase (n-C8:0), EC 2.3.1.41
   H+ + Hexanoyl-ACP (n-C6:0ACP) + Malonyl-[acyl-carrier protein] → 3-Oxooctanoyl-[acyl-carrier protein] + acyl carrier protein + CO2  (cytosol)
   Genes: ERR2230122.contigs.RAST.CDS.834 and ERR2230122.contigs.RAST.CDS.829

70. 3-oxoacyl-[acyl-carrier-protein] reductase (n-C8:0), EC 1.1.1.100
   3-Oxooctanoyl-[acyl-carrier protein] + H+ + NADPH ⇌ (R)-3-Hydroxyoctanoyl-[acyl-carrier protein] + NADP+  (cytosol)
   Genes: ERR2230122.contigs.RAST.CDS.443 or ERR2230122.contigs.RAST.CDS.1481 or ERR2230122.contigs.RAST.CDS.830 or ERR2230122.contigs.RAST.CDS.1324 or ERR2230122.contigs.RAST.CDS.1145

71. 3-hydroxyacyl-[acyl-carrier-protein] dehydratase (n-C8:0), EC 4.2.1.59
   (R)-3-Hydroxyoctanoyl-[acyl-carrier protein] → H2O + trans-Oct-2-enoyl-[acyl-carrier protein]  (cytosol)

72. enoyl-[acyl-carrier-protein] reductase (NADH) (n-C8:0), EC 1.3.1.9
   H+ + NADH + trans-Oct-2-enoyl-[acyl-carrier protein] → NAD+ + Octanoyl-ACP (n-C8:0ACP)  (cytosol)

73. 3-oxoacyl-[acyl-carrier-protein] synthase (n-C10:0), EC 2.3.1.41
   H+ + Malonyl-[acyl-carrier protein] + Octanoyl-ACP (n-C8:0ACP) → 3-Oxodecanoyl-[acyl-carrier protein] + acyl carrier protein + CO2  (cytosol)
   Genes: ERR2230122.contigs.RAST.CDS.829 and ERR2230122.contigs.RAST.CDS.834

74. 3-oxoacyl-[acyl-carrier-protein] reductase (n-C10:0), EC 1.1.1.100
   3-Oxodecanoyl-[acyl-carrier protein] + H+ + NADPH ⇌ (R)-3-Hydroxydecanoyl-[acyl-carrier protein] + NADP+  (cytosol)
   Genes: ERR2230122.contigs.RAST.CDS.443 or ERR2230122.contigs.RAST.CDS.1481 or ERR2230122.contigs.RAST.CDS.830 or ERR2230122.contigs.RAST.CDS.1324 or ERR2230122.contigs.RAST.CDS.1145

75. 3-hydroxyacyl-[acyl-carrier-protein] dehydratase (n-C10:0), EC 4.2.1.59
   (R)-3-Hydroxydecanoyl-[acyl-carrier protein] → H2O + trans-Dec-2-enoyl-[acyl-carrier protein]  (cytosol)

76. enoyl-[acyl-carrier-protein] reductase (NADH) (n-C10:0), EC 1.3.1.9
   H+ + NADH + trans-Dec-2-enoyl-[acyl-carrier protein] → Decanoyl-ACP (n-C10:0ACP) + NAD+  (cytosol)

77. 3-oxoacyl-[acyl-carrier-protein] synthase (n-C12:0), EC 2.3.1.41
   Decanoyl-ACP (n-C10:0ACP) + H+ + Malonyl-[acyl-carrier protein] → 3-Oxododecanoyl-[acyl-carrier protein] + acyl carrier protein + CO2  (cytosol)
   Genes: ERR2230122.contigs.RAST.CDS.834 and ERR2230122.contigs.RAST.CDS.829

78. 3-oxoacyl-[acyl-carrier-protein] reductase (n-C12:0), EC 1.1.1.100
   3-Oxododecanoyl-[acyl-carrier protein] + H+ + NADPH ⇌ (R)-3-Hydroxydodecanoyl-[acyl-carrier protein] + NADP+  (cytosol)
   Genes: ERR2230122.contigs.RAST.CDS.1145 or ERR2230122.contigs.RAST.CDS.443 or ERR2230122.contigs.RAST.CDS.1481 or ERR2230122.contigs.RAST.CDS.830 or ERR2230122.contigs.RAST.CDS.1324

79. 3-hydroxyacyl-[acyl-carrier-protein] dehydratase (n-C12:0), EC 4.2.1.59
   (R)-3-Hydroxydodecanoyl-[acyl-carrier protein] → H2O + trans-Dodec-2-enoyl-[acyl-carrier protein]  (cytosol)

80. enoyl-[acyl-carrier-protein] reductase (NADH) (n-C12:0), EC 1.3.1.9
   H+ + NADH + trans-Dodec-2-enoyl-[acyl-carrier protein] → Dodecanoyl-ACP (n-C12:0ACP) + NAD+  (cytosol)

81. 3-oxoacyl-[acyl-carrier-protein] synthase (n-C14:0), EC 2.3.1.41
   Dodecanoyl-ACP (n-C12:0ACP) + H+ + Malonyl-[acyl-carrier protein] → 3-Oxotetradecanoyl-[acyl-carrier protein] + acyl carrier protein + CO2  (cytosol)
   Genes: ERR2230122.contigs.RAST.CDS.829 and ERR2230122.contigs.RAST.CDS.834

82. 3-oxoacyl-[acyl-carrier-protein] reductase (n-C14:0), EC 1.1.1.100
   3-Oxotetradecanoyl-[acyl-carrier protein] + H+ + NADPH ⇌ (R)-3-Hydroxytetradecanoyl-[acyl-carrier protein] + NADP+  (cytosol)
   Genes: ERR2230122.contigs.RAST.CDS.1145 or ERR2230122.contigs.RAST.CDS.1481 or ERR2230122.contigs.RAST.CDS.443 or ERR2230122.contigs.RAST.CDS.1324 or ERR2230122.contigs.RAST.CDS.830

83. 3-hydroxyacyl-[acyl-carrier-protein] dehydratase (n-C14:0), EC 4.2.1.59
   (R)-3-Hydroxytetradecanoyl-[acyl-carrier protein] → H2O + trans-Tetradec-2-enoyl-[acyl-carrier protein]  (cytosol)

84. enoyl-[acyl-carrier-protein] reductase (NADH) (n-C14:0), EC 1.3.1.9
   H+ + NADH + trans-Tetradec-2-enoyl-[acyl-carrier protein] → Myristoyl-ACP (n-C14:0ACP) + NAD+  (cytosol)

85. 3-oxoacyl-[acyl-carrier-protein] synthase (n-C16:0), EC 2.3.1.41
   H+ + Malonyl-[acyl-carrier protein] + Myristoyl-ACP (n-C14:0ACP) → 3-Oxohexadecanoyl-[acyl-carrier protein] + acyl carrier protein + CO2  (cytosol)
   Genes: ERR2230122.contigs.RAST.CDS.829 and ERR2230122.contigs.RAST.CDS.834

86. 3-oxoacyl-[acyl-carrier-protein] reductase (n-C16:0), EC 1.1.1.100
   3-Oxohexadecanoyl-[acyl-carrier protein] + H+ + NADPH ⇌ R-3-hydroxypalmitoyl-[acyl-carrier protein] + NADP+  (cytosol)
   Genes: ERR2230122.contigs.RAST.CDS.1145 or ERR2230122.contigs.RAST.CDS.1481 or ERR2230122.contigs.RAST.CDS.443 or ERR2230122.contigs.RAST.CDS.1324 or ERR2230122.contigs.RAST.CDS.830

87. 3-hydroxyacyl-[acyl-carrier-protein] dehydratase (n-C16:0), EC 4.2.1.59
   R-3-hydroxypalmitoyl-[acyl-carrier protein] → H2O + trans-Hexadec-2-enoyl-[acyl-carrier protein]  (cytosol)

88. enoyl-[acyl-carrier-protein] reductase (NADH) (n-C16:0), EC 1.3.1.9
   H+ + NADH + trans-Hexadec-2-enoyl-[acyl-carrier protein] → NAD+ + Palmitoyl-ACP (n-C16:0ACP)  (cytosol)

89. 3-oxoacyl-[acyl-carrier-protein] synthase (n-C18:0), EC 2.3.1.41
   H+ + Malonyl-[acyl-carrier protein] + Palmitoyl-ACP (n-C16:0ACP) → 3-Oxooctadecanoyl-[acyl-carrier protein] + acyl carrier protein + CO2  (cytosol)
   Genes: ERR2230122.contigs.RAST.CDS.834 and ERR2230122.contigs.RAST.CDS.829

90. 3-oxoacyl-[acyl-carrier-protein] reductase (n-C18:0), EC 1.1.1.100
   3-Oxooctadecanoyl-[acyl-carrier protein] + H+ + NADPH ⇌ (R)-3-Hydroxyoctadecanoyl-[acyl-carrier protein] + NADP+  (cytosol)
   Genes: ERR2230122.contigs.RAST.CDS.443 or ERR2230122.contigs.RAST.CDS.1481 or ERR2230122.contigs.RAST.CDS.830 or ERR2230122.contigs.RAST.CDS.1324 or ERR2230122.contigs.RAST.CDS.1145

91. 3-hydroxyacyl-[acyl-carrier-protein] dehydratase (n-C18:0), EC 4.2.1.59
   (R)-3-Hydroxyoctadecanoyl-[acyl-carrier protein] → H2O + trans-octadec-2-enoyl-[acyl-carrier protein]  (cytosol)

92. enoyl-[acyl-carrier-protein] reductase (NADH) (n-C18:0), EC 1.3.1.9
   H+ + NADH + trans-octadec-2-enoyl-[acyl-carrier protein] → NAD+ + Octadecanoyl-ACP (n-C18:0ACP)  (cytosol)

Subsystem: Fatty acid synthesis